Photosynthesis > photophosphorylation > photosystem II > photosynthetic acclimation > non-photochemical quenching (NPQ)
Micromonas commoda, MapMan bin assignment (PLAZA 5.0)

Identifier: 1.1.1.5.3
Parent bin: Photosynthesis > photophosphorylation > photosystem II > photosynthetic acclimation
Child terms with annotated genes: Photosynthesis > photophosphorylation > photosystem II > photosynthetic acclimation > non-photochemical quenching (NPQ) > qE/qZ-type quenching (5); Photosynthesis > photophosphorylation > photosystem II > photosynthetic acclimation > non-photochemical quenching (NPQ) > qH-type antenna quenching (1)

Photosynthesis > photophosphorylation > photosystem II > photosynthetic acclimation > non-photochemical quenching (NPQ) > qE/qZ-type quenching (5):
- MCO07G575
- MCO08G134
- MCO12G238
- MCO16G084
- MCO16G227

Photosynthesis > photophosphorylation > photosystem II > photosynthetic acclimation > non-photochemical quenching (NPQ) > qH-type antenna quenching (1):
MCO02G084
